EMBL GEMs Legionella cherrii ORW: TCA cycle
Organism: Legionella cherrii ORW
3 reactions and 2 genes.
The model file names no subsystems; reactions are grouped by the subsystem or pathway that their identifiers have in BiGG, VMH, KEGG or MetaCyc, so a group may be only a fragment of its pathway.

- 2-Oxoglutarate + CoA + H+ + Oxidized ferredoxin => CO2 + Succinyl-CoA + Reduced ferredoxin in the cytosol. 2-oxoglutarate synthase (rev) (EC 1.2.7.3), no gene assigned.
- NAD+ + Dihydrolipoamide => H+ + NADH + Lipoamide in the cytosol. Pyruvate dehydrogenase (dihydrolipoamide dehydrogenase) reversible (EC 1.8.1.4), encoded by WP_028381032.1.
- 2-Oxoglutarate + H+ + Lipoamide <=> CO2 + S Succinyldihydrolipoamide in the cytosol. Oxoglutarate dehydrogenase (lipoamide) (EC 1.2.4.2), encoded by WP_028380761.1.